EMBL GEMs Rhodococcus marinonascens NBRC 14363: Nitrogen metabolism
Organism: Rhodococcus marinonascens NBRC 14363
8 reactions and 9 genes.
The model file names no subsystems; reactions are grouped by the subsystem or pathway that their identifiers have in BiGG, VMH, KEGG or MetaCyc, so a group may be only a fragment of its pathway.

1. Allantoinase, EC 3.5.2.5
   Allantoin + H2O → Allantoate + H+  (cytosol)
   Genes: WP_072686903.1 or WP_072690352.1

2. GLYCL 2, EC 2.1.2.10
   CO2 + 5,10-Methylenetetrahydrofolate + NADH + Ammonium → Glycine + NAD+ + 5,6,7,8-Tetrahydrofolate  (cytosol)
   Genes: WP_072690315.1

3. Carboxylic acid dissociation
   CO2 + H2O ⇌ Carbonic acid  (cytosol)
   Genes: WP_072686861.1

4. Nitric oxide dioxygenase, EC 1.14.12.17
   NADPH + 2 Nitric oxide + 2 O2 → H+ + NADP+ + 2 Nitrate  (cytosol)
   Genes: WP_072691425.1

5. Ferredoxin-nitrate reductase, EC 1.7.7.2
   2 H+ + Nitrate + 2 Reduced ferredoxin → H2O + Nitrite + 2 Oxidized ferredoxin  (cytosol)
   Genes: WP_072690481.1

6. Nitrite reductase (NADH)
   4 H+ + 3 NADH + Nitrite → H2O + 3 NAD+ + Ammonium hydroxide  (cytosol)
   Genes: WP_072687877.1 and WP_072687878.1 and WP_072688372.1

7. Nitrite reductase (NADPH), EC 1.7.1.4
   4 H+ + 3 NADPH + Nitrite → H2O + 3 NADP+ + Ammonium hydroxide  (cytosol)
   Genes: WP_072687877.1 and WP_072687878.1 and WP_072688372.1

8. Ureidoglycolate hydrolase, EC 3.5.3.19
   2 H+ + H2O + (-)-Ureidoglycolate → CO2 + Glyoxylate + 2 Ammonium  (cytosol)

Genes: WP_072686903.1, WP_072690352.1, WP_072690315.1, WP_072686861.1, WP_072690481.1, WP_072691425.1, WP_072687877.1, WP_072687878.1, WP_072688372.1